2315334.3 (emmamglass/ProbioticsAndWomensHealth): Thiamine metabolism
Organism: Helicobacter burdigaliensis
5 reactions and 9 genes.
The model file names no subsystems; reactions are grouped by the subsystem or pathway that their identifiers have in BiGG, VMH, KEGG or MetaCyc, so a group may be only a fragment of its pathway.
Gene identifiers with a prefix, such as hsc:HVS_07285, appear to be sequence matches in KEGG and can belong to other species.

1. Tmp-Ppase (rxn29006_c), EC 2.5.1.3
   4-Methyl-5--2-phosphoethyl-thiazole + 4-Amino-2-methyl-5-diphosphomethylpyrimidine + H+ <-> PPi + Thiamine phosphate  (cytosol)
   Genes: hsc:HVS_07285 or had:CDV25_05550 or arc:ABLL_2522

2. Rxnqt-4191.D (rxn33098_c), EC 3.1.3.-, 3.1.3.100, 3.1.3.2
   Thiamine phosphate + H2O -> Thiamin + Phosphate + H+  (cytosol)
   Genes: psuu:Psuf_007680 or llm:llmg_1854 or thef:E1B22_08300

3. Thiamin Diphosphate Phosphohydrolase (rxn31790_c), EC 3.6.1.15
   TPP + H2O <-> Phosphate + H+ + Thiamine phosphate  (cytosol)
   Genes: psuu:Psuf_007680 or thef:E1B22_08300

4. ATP:thiamin-phosphate phosphotransferase (rxn38718_c), EC 2.7.4.16
   ATP + Thiamine phosphate -> ADP + TPP  (cytosol)
   Genes: pchi:PC41400_04875 or had:CDV25_01590

5. 1-Deoxy-D-Xylulose-5-Phosphate Synthase (rxn27845_c), EC 2.2.1.7
   Pyruvate + H+ + Glyceraldehyde3-phosphate -> CO2 + 1-deoxy-D-xylulose5-phosphate  (cytosol)
   Genes: had:CDV25_09680

Genes: psuu:Psuf_007680, llm:llmg_1854, thef:E1B22_08300, pchi:PC41400_04875, had:CDV25_01590, hsc:HVS_07285, had:CDV25_05550, arc:ABLL_2522, had:CDV25_09680